Complex: Predicted complex ANG-HOXA4-HOXA6-RNASE2 and others
Organism: Homo sapiens
Complex Portal accession: CPX-16543

Components:
- ANG (Angiogenin, UniProt P03950)
- RNASE2 (Non-secretory ribonuclease, UniProt P10153)
- RNH1 (Ribonuclease inhibitor, UniProt P13489)
- HOXA6 (Homeobox protein Hox-A6, UniProt P31267)
- RNASE4 (Ribonuclease 4, UniProt P34096)
- HOXA4 (Homeobox protein Hox-A4, UniProt Q00056)

hu.MAP: huMAP3_07217.1
Evidence: machine learning method evidence used in automatic assertion (ECO:0008004)